A KEGG organism pathway
Organism: Streptococcus thermophilus MN-ZLW-002 (Prokaryotes > Bacteria > Bacilli > Streptococcus)
Genes are placed on KEGG's reference pathway by orthology. The organism may not use every step.

Reaction sequence 1
Step 1: L-Serine => O-Acetyl-L-serine. L-Serine + Acetyl-CoA <=> O-Acetyl-L-serine + CoA (R00586, EC 2.3.1.30). Catalysed by serine O-acetyltransferase: Y1U_C0076, Y1U_C1014.
Step 2: O-Acetyl-L-serine + Hydrogen sulfide => L-Cysteine. O-Acetyl-L-serine + Hydrogen sulfide <=> L-Cysteine + Acetate (R00897, EC 2.5.1.47). Catalysed by cysteine synthase: Y1U_C0352, Y1U_C1016.

Further reactions
  3'-Phosphoadenylyl sulfate => Adenylyl sulfate. 3'-Phosphoadenylyl sulfate + H2O <=> Adenylyl sulfate + Orthophosphate (R00508, EC 3.1.3.7). Catalysed by bifunctional oligoribonuclease and PAP phosphatase NrnA: Y1U_C0714.
  O-Succinyl-L-homoserine + Hydrogen sulfide => Succinate + L-Homocysteine. O-Succinyl-L-homoserine + Hydrogen sulfide <=> L-Homocysteine + Succinate (R01288, EC 2.5.1.48). Catalysed by cystathionine gamma-synthase: Y1U_C0337.
  Thiosulfate => Sulfite. Thiosulfate + Cyanide ion <=> Sulfite + Thiocyanate (R01931, EC 2.8.1.1). Catalysed by thiosulfate sulfurtransferase: Y1U_C0968.
  L-Homoserine => O-Succinyl-L-homoserine. Succinyl-CoA + L-Homoserine <=> CoA + O-Succinyl-L-homoserine (R01777, EC 2.3.1.46). Catalysed by homoserine O-succinyltransferase/O-acetyltransferase: Y1U_C1125.

Compounds on the reference map, across all species
Acetate; Succinate; 3'-Phosphoadenylyl sulfate; Adenosine 3',5'-bisphosphate; Sulfate; L-Serine; L-Methionine; Acetaldehyde; Sulfur; Sulfite; L-Cysteine; L-Homocysteine; Propanoate; Adenylyl sulfate; Taurine; L-Homoserine; Hydrogen sulfide; Thiosulfate; Methanethiol; Acrylic acid; Dimethyl sulfide; Propenoyl-CoA; O-Acetyl-L-serine; 3-Hydroxypropanoate; O-Succinyl-L-homoserine; 4-Methylthio-2-oxobutanoic acid; Trithionate; Tetrathionate; S-Methyl-L-methionine; 2-(Methylthio)ethanesulfonate; S,S-Dimethyl-beta-propiothetin; 3-(Methylthio)propanoate; Dimethyl sulfone; Dimethyl sulfoxide; Methanesulfonic acid; Alkanesulfonate; S-Sulfanylglutathione; Polysulfide; 3-(Methylthio)propanoyl-CoA; 3-(Methylthio)acryloyl-CoA; (2R)-2-Hydroxy-4-(methylsulfanyl)butanoate; (2R)-4-(Dimethylsulfaniumyl)-2-hydroxybutanoate; Protein-trisulfide; 3-Aminopropyl(dimethyl)sulfanium; 3-Dimethylsulfoniopropionaldehyde

The pathway described above: Sulfur metabolism - Streptococcus thermophilus MN-ZLW-002
KEGG pathway stw00920
Class: Metabolism > Energy metabolism

Sulfur is an essential element for life and the metabolism of organic sulfur compounds plays an important role in the global sulfur cycle. Sulfur occurs in various oxidation states ranging from +6 in sulfate to -2 in sulfide (H2S). Sulfate reduction can occur in both an energy consuming assimilatory pathway and an energy producing dissimilatory pathway. The assimilatory pathway, which is found in a wide range of organisms, produces reduced sulfur compounds for the biosynthesis of S-containing amino acids and does not lead to direct excretion of sulfide. In the dissimilatory pathway, which is restricted to obligatory anaerobic bacterial and archaeal lineages, sulfate (or sulfur) is the terminal electron acceptor of the respiratory chain producing large quantities of inorganic sulfide. Both pathways start from the activation of sulfate by reaction with ATP to form adenylyl sulfate (APS). In the assimilatory pathway APS is converted to 3'-phosphoadenylyl sulfate (PAPS) and then reduced to sulfite, and sulfite is further reduced to sulfide by the assimilatory sulfite reductase. In the dissimilatory pathway APS is directly reduced to sulfite, and sulfite is further reduced to sulfide by the dissimilatory sulfite reductase. The capacity for oxidation of sulfur is quite widespread among bacteria and archaea, comprising phototrophs and chemolithoautotrophs. The SOX (sulfur-oxidation) system is a well-known sulfur oxidation pathway and is found in both photosynthetic and non-photosynthetic sulfur-oxidizing bacteria. Green sulfur bacteria and purple sulfur bacteria carry out anoxygenic photosynthesis with reduced sulfur compounds such as sulfide and elemental sulfur, as well as thiosulfate (in some species with the SOX system), as the electron donor for photoautotrophic growth. In some chemolithoautotrophic sulfur oxidizers (such as Thiobacillus denitrificans), it has been suggested that dissimilatory sulfur reduction enzymes operate in the reverse direction, forming a sulfur oxidation pathway from sulfite to APS and then to sulfate.

Modules complete in this genome
  Cysteine biosynthesis, serine => cysteine (M00021)

Related pathways
  Glycine, serine and threonine metabolism; Cysteine and methionine metabolism; Propanoate metabolism; Methane metabolism; Other carbon fixation pathways
